Organism: Halanaerobium hydrogeniformans. Proteins placed by automatic annotation (unreviewed entries).

Sub-pathway: L-methionine from S-methyl-5-thio-alpha-D-ribose 1-phosphate
Step 1 of 6: S-methyl-5-thioribose-1-phosphate isomerase (EC 5.3.1.23). Genes: mtnA (Halsa_1318, E4RKS5)
  5-(methylsulfanyl)-alpha-D-ribose 1-phosphate = 5-(methylsulfanyl)-D-ribulose 1-phosphate [RHEA:19989]

Pathway: L-methionine biosynthesis via salvage pathway (amino-acid biosynthesis) in Halanaerobium hydrogeniformans.
